EMBL GEMs Mycoplasma pullorum B359 6: Fatty acid synthesis
Organism: Mycoplasma pullorum B359 6
4 reactions.
The model file names no subsystems; reactions are grouped by the subsystem or pathway that their identifiers have in BiGG, VMH, KEGG or MetaCyc, so a group may be only a fragment of its pathway.

1. Fatty acid biosynthesis (n-C14:0) (FASC140ACP)
   Dodecanoyl-ACP (n-C12:0ACP) + 3 H+ + Malonyl-[acyl-carrier protein] + 2 NADPH → Acyl carrier protein + CO2 + H2O + Myristoyl-ACP (n-C14:0ACP) + 2 NADP+  (cytosol)

2. Fatty acid biosynthesis (n-C16:1) (FASC161ACP)
   2 H+ + Malonyl-[acyl-carrier protein] + Myristoyl-ACP (n-C14:0ACP) + NADPH → Acyl carrier protein + CO2 + H2O + Cis-hexadec-9-enoyl-[acyl-carrier protein] (n-C16:1) + NADP+  (cytosol)

3. Fatty acid biosynthesis (n-C18:0) (FASC180ACP)
   3 H+ + Malonyl-[acyl-carrier protein] + 2 NADPH + Palmitoyl-ACP (n-C16:0ACP) → Acyl carrier protein + CO2 + H2O + 2 NADP+ + Octadecanoyl-ACP (n-C18:0ACP)  (cytosol)

4. Fatty acid biosynthesis (n-C18:1) (FASC181ACP)
   2 H+ + Malonyl-[acyl-carrier protein] + NADPH + Palmitoyl-ACP (n-C16:0ACP) → Acyl carrier protein + CO2 + H2O + NADP+ + Cis-octadec-11-enoyl-[acyl-carrier protein] (n-C18:1)  (cytosol)